One subsystem of AGORA2 Bacillus cereus Rock3 28, a genome-scale metabolic model of Bacillus cereus Rock3 28, version 2.01: 12 reactions and 15 genes.

1. 3,4-Dihydroxy-2-butanone-4-phosphate synthase, EC 4.1.99.12
   D-ribulose 5-phosphate(2-) → 3,4-dihydroxy-2-butanone 4-phosphate + Formate + H+  (cytosol)
   Genes: (Bacillus_cereus_Rock3_28__.RAST.CDS.3189 or Bacillus_cereus_Rock3_28__.RAST.CDS.3918) and Bacillus_cereus_Rock3_28__.RAST.CDS.3918

2. riboflavin synthase, EC 2.5.1.9
   4-(1-D-Ribitylamino)-5-aminouracil + 3,4-dihydroxy-2-butanone 4-phosphate → 6,7-Dimethyl-8-(1-D-ribityl)lumazine + 2 H2O + phosphate  (cytosol)
   Genes: Bacillus_cereus_Rock3_28__.RAST.CDS.3917

3. riboflavin synthase, EC 2.5.1.9
   2 6,7-Dimethyl-8-(1-D-ribityl)lumazine → 4-(1-D-Ribitylamino)-5-aminouracil + Riboflavin  (cytosol)
   Genes: Bacillus_cereus_Rock3_28__.RAST.CDS.3919

4. Riboflavin Kinase, EC 2.7.1.26
   ATP + Riboflavin → ADP + FMN + H+  (cytosol)
   Genes: Bacillus_cereus_Rock3_28__.RAST.CDS.3626 and Bacillus_cereus_Rock3_28__.RAST.CDS.3626

5. FMN Adenylyltransferase, EC 2.7.7.2
   ATP + FMN + H+ → FAD + Diphosphate  (cytosol)
   Genes: Bacillus_cereus_Rock3_28__.RAST.CDS.3626 and Bacillus_cereus_Rock3_28__.RAST.CDS.3626

6. Ferroxidase, EC 1.16.3.1
   4 Fe2+ + 4 H+ + O2 → 4 Fe3+ + 2 H2O  (cytosol)
   Genes: Bacillus_cereus_Rock3_28__.RAST.CDS.1896 or Bacillus_cereus_Rock3_28__.RAST.CDS.4958

7. GTP cyclohydrolase II, EC 3.5.4.25
   GTP + 3 H2O → 2,5-Diamino-6-hydroxy-4-(5-phosphoribosylamino)-pyrimidine + Formate + 2 H+ + Diphosphate  (cytosol)
   Genes: Bacillus_cereus_Rock3_28__.RAST.CDS.3189 or Bacillus_cereus_Rock3_28__.RAST.CDS.3918

8. diaminohydroxyphosphoribosylaminopyrimidine deaminase, EC 3.5.4.26
   2,5-Diamino-6-hydroxy-4-(5-phosphoribosylamino)-pyrimidine + H2O + H+ → 5-Amino-6-(5-phosphoribosylamino)uracil + Ammonium  (cytosol)
   Genes: (Bacillus_cereus_Rock3_28__.RAST.CDS.3920 or Bacillus_cereus_Rock3_28__.RAST.CDS.3190) and (Bacillus_cereus_Rock3_28__.RAST.CDS.3190 or Bacillus_cereus_Rock3_28__.RAST.CDS.3920)

9. 5-amino-6-(5-phosphoribosylamino)uracil reductase, EC 1.1.1.193
   5-Amino-6-(5-phosphoribosylamino)uracil + H+ + NADPH → 5-Amino-6-(5-phosphoribitylamino)uracil + NADP+  (cytosol)
   Genes: Bacillus_cereus_Rock3_28__.RAST.CDS.3920 or Bacillus_cereus_Rock3_28__.RAST.CDS.3190

10. pyrimidine phosphatase, EC 3.1.3.-
   5-Amino-6-(5-phosphoribitylamino)uracil + H2O → 4-(1-D-Ribitylamino)-5-aminouracil + phosphate  (cytosol)

11. GTP diphosphokinase, EC 2.7.6.5
   ATP + GTP → AMP + Guanosine 3-diphosphate 5-triphosphate + H+  (cytosol)
   Genes: Bacillus_cereus_Rock3_28__.RAST.CDS.4348 or (Bacillus_cereus_Rock3_28__.RAST.CDS.1168 or Bacillus_cereus_Rock3_28__.RAST.CDS.2291 or Bacillus_cereus_Rock3_28__.RAST.CDS.4234 or Bacillus_cereus_Rock3_28__.RAST.CDS.2292)

12. 5-Nucleotidase (dTMP), EC 3.1.3.35, 3.1.3.5, 3.1.3.89
   H2O + NMN → phosphate + N-Ribosylnicotinamide  (cytosol)
   Genes: Bacillus_cereus_Rock3_28__.RAST.CDS.3929

Subsystem: Vitamin B2 metabolism